Tryptophan metabolism in Eubacterium plexicaudatum ASF492
Subsystem of AGORA2 Eubacterium plexicaudatum ASF492, a genome-scale metabolic model of Eubacterium plexicaudatum ASF492, version 2.01. It holds 9 reactions and 9 genes.

- 2 Acetyl-CoA <=> Acetoacetyl-CoA + Coenzyme A in the cytosol. Acetyl Coenzyme A C-Acetyltransferase (EC 2.3.1.9), encoded by C823_RS23480 or C823_RS23480.
- chorismate + L-glutamine => anthranilate + L-glutamate + proton + Pyruvate in the cytosol. anthranilate synthase (EC 4.1.3.27), encoded by C823_RS27825 and C823_RS27830.
- anthranilate + 5-Phospho-alpha-D-ribose 1-diphosphate => Diphosphate + N-(5-Phospho-D-ribosyl)anthranilate in the cytosol. anthranilate phosphoribosyltransferase (EC 2.4.2.18), encoded by C823_RS27835.
- N-(5-Phospho-D-ribosyl)anthranilate <=> 1-(2-Carboxyphenylamino)-1-deoxy-D-ribulose 5-phosphate in the cytosol. phosphoribosylanthranilate isomerase (EC 5.3.1.24), encoded by C823_RS27845.
- 1-(2-Carboxyphenylamino)-1-deoxy-D-ribulose 5-phosphate + proton => C-(3-Indolyl)-glycerol 3-phosphate + Carbon dioxide + Water in the cytosol. indole-3-glycerol-phosphate synthase (EC 4.1.1.48), encoded by C823_RS27840.
- C-(3-Indolyl)-glycerol 3-phosphate + L-serine => Glyceraldehyde 3-phosphate + Water + L-tryptophan in the cytosol. tryptophan synthase (indoleglycerol phosphate) (EC 4.2.1.20), encoded by C823_RS27855 and (C823_RS27850 or C823_RS16575).
- C-(3-Indolyl)-glycerol 3-phosphate <=> Glyceraldehyde 3-phosphate + Indole in the cytosol. (1S,2R)-1-C-(indol-3-yl)glycerol 3-phosphate (EC 4.2.1.20), encoded by (C823_RS27850 or C823_RS16575) and C823_RS27855.
- Indole + L-serine => Water + L-tryptophan in the cytosol. tryptophan synthase (indole) (EC 4.2.1.122, 4.2.1.20), encoded by C823_RS27855 and (C823_RS16575 or C823_RS27850).
- chorismate + Ammonium => anthranilate + Water + proton + Pyruvate in the cytosol. anthranilate synthase 2 (EC 4.1.3.27), encoded by C823_RS27830 and C823_RS27825.